Pentose phosphate pathway in Longilinea arvoryzae

Class: Carbohydrate degradation. Proteins placed by automatic annotation (unreviewed entries).

Sub-pathway: D-glyceraldehyde 3-phosphate and beta-D-fructose 6-phosphate from D-ribose 5-phosphate and D-xylulose 5-phosphate (non-oxidative stage)
Step 2 of 3: transaldolase (EC 2.2.1.2). Genes: tal (LARV_00061, A0A0S7BE84), tal (LARV_02748, A0A0S7BKW3)
  D-sedoheptulose 7-phosphate + D-glyceraldehyde 3-phosphate = D-erythrose 4-phosphate + beta-D-fructose 6-phosphate [RHEA:17053]

Sub-pathway: D-ribulose 5-phosphate from D-glucose 6-phosphate (oxidative stage)
Step 1 of 3: glucose-6-phosphate dehydrogenase (NADP(+)) (EC 1.1.1.49); glucose-6-phosphate dehydrogenase [NAD(P)(+)] (EC 1.1.1.363). Genes: zwf (LARV_01669, A0A0S7BHA7)
  D-glucose 6-phosphate + NADP(+) = 6-phospho-D-glucono-1,5-lactone + NADPH + H(+) [RHEA:15841]
Step 2 of 3: 6-phosphogluconolactonase (EC 3.1.1.31). Genes: pgl (LARV_01670, A0A0S7B977)
  6-phospho-D-glucono-1,5-lactone + H2O = 6-phospho-D-gluconate + H(+) [RHEA:12556]
